MapMan bin: Cytoskeleton organisation > microtubular network > Kinesin microtubule-based motor protein activities > motor protein (Kinesin-10)
Species: Sequoiadendron giganteum
Database: MapMan bin assignment (PLAZA 5.0)
Identifier: 20.1.3.9
Parent bin: Cytoskeleton organisation > microtubular network > Kinesin microtubule-based motor protein activities

Genes assigned to this bin (3):
- SEGI_13239
- SEGI_24565
- SEGI_25573
